L-leucine biosynthesis in candidate division MSBL1 archaeon SCGC-AAA382F02

Class: Amino-acid biosynthesis. Proteins placed by automatic annotation (unreviewed entries).

Sub-pathway: L-leucine from 3-methyl-2-oxobutanoate
Step 2 of 4: 3-isopropylmalate dehydratase (EC 4.2.1.33). Genes: leuD (AKJ53_00775, A0A133VIN2), leuC (AKJ53_00770, A0A133VIP9), leuD (AKJ53_00665, A0A133VIQ2), leuC (AKJ53_00660, A0A133VIQ4)
  (2R,3S)-3-isopropylmalate = (2S)-2-isopropylmalate [RHEA:32287]
